Lipoprotein biosynthesis (diacylglyceryl transfer) in Mammaliicoccus stepanovicii

Class: Protein modification. Proteins placed by automatic annotation (unreviewed entries).

Member: phosphatidylglycerol--prolipoprotein diacylglyceryl transferase (EC 2.5.1.145). Genes: lgt (SAMEA4384403_02051, A0A239ZXN6)
  L-cysteinyl-[prolipoprotein] + a 1,2-diacyl-sn-glycero-3-phospho-(1'-sn-glycerol) = an S-1,2-diacyl-sn-glyceryl-L-cysteinyl-[prolipoprotein] + sn-glycerol 1-phosphate + H(+) [RHEA:56712]
